One subsystem of EMBL GEMs Mycobacterium hassiacum DSM 44199, a genome-scale metabolic model of Mycobacterium hassiacum DSM 44199: 4 reactions and 1 gene.
The model file names no subsystems; reactions are grouped by the subsystem or pathway that their identifiers have in BiGG, VMH, KEGG or MetaCyc, so a group may be only a fragment of its pathway.

- Farnesyl diphosphate + 7 Isopentenyl diphosphate → 7 Diphosphate + (E,E,E,E,E,E,E,Z,Z) Decaprenyl diphosphate in the cytosol. DCPDPS, no gene assigned.
- Isopentenyl diphosphate + (E,E,E,E,E,E,E,Z,Z) Decaprenyl diphosphate → Diphosphate + Undecaprenyl diphosphate in the cytosol. UDPDPS2, encoded by WP_018354096.1.
- Farnesyl diphosphate + 7 Isopentenyl diphosphate → 7 Diphosphate + All trans Decaprenyl diphosphate in the cytosol. Decaprenyl synthase (EC 2.5.1.91), no gene assigned.
- Isopentenyl diphosphate + All trans Decaprenyl diphosphate → Diphosphate + Undecaprenyl diphosphate in the cytosol. Undecaprenyl-diphosphate synthase, encoded by WP_018354096.1.

Subsystem: Polyprenyl Metabolism